One subsystem of Gut microbiome atlas model msp_1826, a genome-scale metabolic model of unclassified Barnesiellaceae (metagenomic species pangenome msp_1826): 22 reactions.
The model file names no subsystems; reactions are grouped by the subsystem or pathway that their identifiers have in BiGG, VMH, KEGG or MetaCyc, so a group may be only a fragment of its pathway.

1. S-Adenosyl-L-homocysteine homocysteinylribohydrolase, EC 3.2.2.9
   H2O + S-Adenosyl-homocysteine <=> Adenine + S-Ribosylhomocysteine  (cytosol)

2. Methylthioadenosine methylthioribohydrolase, EC 3.2.2.16, 3.2.2.9
   H2O + 5-Methylthioadenosine <=> Adenine + 5-Methylthio-D-ribose  (cytosol)

3. serine O-acetyltransferase, EC 2.3.1.30
   Acetyl-CoA + L-Serine => CoA + O-Acetyl-L-serine  (cytosol)

4. O3-Acetyl-L-serine acetate-lyase (adding hydrogen sulfide), EC 2.5.1.47, 2.5.1.65, 4.2.99.8
   H2S + O-Acetyl-L-serine => Acetate + H+ + L-Cysteine  (cytosol)

5. L-Cysteine L-homocysteine-lyase (deaminating), EC 4.1.99.1, 4.4.1.1, 4.4.1.8
   H2O + L-Cysteine => NH3 + Pyruvate + H2S  (cytosol)

6. L-Cystine Lysteine-lyase (deaminating), EC 4.4.1.1, 4.4.1.8
   H2O + L-Cystine <=> NH3 + Pyruvate + Thiocysteine  (cytosol)

7. O-Acetyl-L-homoserine acetate-lyase (adding methanethiol), EC 2.5.1.49, 4.2.99.8, 4.2.99.10
   H2S + O-Acetyl-L-homoserine => Acetate + H+ + Homocysteine  (cytosol)

8. 5-Methyltetrahydrofolate:L-homocysteine S-methyltransferase, EC 2.1.1.13, 2.1.1.14
   5-Methyltetrahydrofolate + Homocysteine => L-Methionine + Tetrahydrofolate  (cytosol)

9. ATP:L-methione S-adenosyltransferase, EC 2.5.1.6
   H2O + ATP + L-Methionine <=> Phosphate + PPi + S-Adenosyl-L-methionine  (cytosol)

10. 2-keto-4-methylthiobutyrate transamination, EC 2.6.1.5, 2.6.1.57
   L-Glutamate + 4-methylthio 2-oxobutyrate <=> 2-Oxoglutarate + L-Methionine  (cytosol)

11. L-Cysteine:2-oxoglutarate aminotransferase, EC 2.6.1.3, 2.6.1.1
   2-Oxoglutarate + L-Cysteine <=> L-Glutamate + Mercaptopyruvate  (cytosol)

12. L-Cysteate:2-oxoglutarate aminotransferase, EC 2.6.1.1
   2-Oxoglutarate + L-Cysteate <=> L-Glutamate + 3-Sulfopyruvate  (cytosol)

13. 3-Sulfino-L-alanine:2-oxoglutarate aminotransferase, EC 2.6.1.1
   L-Glutamate + 3-Sulfinopyruvate => 2-Oxoglutarate + 3-Sulfinoalanine  (cytosol)

14. 3-Mercaptolactate:NAD+ oxidoreductase, EC 1.1.1.27
   NADH + H+ + Mercaptopyruvate => NAD + 3-Mercaptolactate  (cytosol)

15. 3-Mercaptopyruvate:cyanide sulfurtransferase, EC 2.8.1.2
   Sulfite + Mercaptopyruvate => Pyruvate + H+ + H2S2O3  (cytosol)

16. O-Acetyl-L-homoserine acetate-lyase (adding methanethiol), EC 2.5.1.49
   H2S2O3 + O-Acetyl-L-homoserine + trdrd => Acetate + Sulfite + Homocysteine + trdox  (cytosol)

17. L-Serine hydro-lyase (deaminating), EC 4.3.1.17
   L-Serine <=> H2O + Dehydroalanine  (cytosol)

18. Acetyl-CoA:L-homoserine O-acetyltransferase, EC 2.3.1.31
   Acetyl-CoA + L-Homoserine => CoA + O-Acetyl-L-homoserine  (cytosol)

19. Succinyl-CoA:L-homoserine O-succinyltransferase, EC 2.3.1.46
   Succinyl-CoA + L-Homoserine => CoA + O-Succinyl-L-homoserine  (cytosol)

20. D-Cysteine sulfide-lyase (deaminating), EC 4.4.1.15
   H2O + D-Cysteine => NH3 + Pyruvate + H2S  (cytosol)

21. L-methionine:oxidized-thioredoxin S-oxidoreductase, EC 1.8.4.13, 1.8.4.14
   L-Methionine S-oxide + trdrd => H2O + L-Methionine + trdox  (cytosol)

22. L-cysteate bisulfite-lyase (deaminating), EC 4.4.1.25
   H2O + L-Cysteate => NH3 + Pyruvate + Sulfite  (cytosol)

Subsystem: Cysteine and methionine metabolism